# Oxidative phosphorylation - Acinetobacter oleivorans
KEGG pathway acd00190
Organism: Acinetobacter oleivorans (Prokaryotes > Bacteria > other Gammaproteobacteria > Acinetobacter)
Genes are placed on KEGG's reference pathway by orthology. The organism may not use every step.
Class: Metabolism > Energy metabolism

Reactions
  Succinate + Quinone => Fumarate + Hydroquinone. Quinone + Succinate <=> Hydroquinone + Fumarate (R02164, EC 1.3.5.1). Catalysed by succinate dehydrogenase flavoprotein subunit: sdhA (AOLE_03695); succinate dehydrogenase iron-sulfur subunit: sdhB (AOLE_03700); succinate dehydrogenase cytochrome b subunit: AOLE_03685; succinate dehydrogenase membrane anchor subunit: AOLE_03690.
  Ubiquinone + NADH + H+ => Ubiquinol + NAD+. Ubiquinone + NADH + H+ + 4 H+ <=> Ubiquinol + NAD+ + 4 H+ (R11945, EC 7.1.1.2). Catalysed by NADH-quinone oxidoreductase subunit A: AOLE_15925; NADH-quinone oxidoreductase subunit B: AOLE_15920; NADH-quinone oxidoreductase subunit E: AOLE_15910; NADH-quinone oxidoreductase subunit F: AOLE_15905; NADH-quinone oxidoreductase subunit G: AOLE_15900; NADH-quinone oxidoreductase subunit H: AOLE_15895; NADH-quinone oxidoreductase subunit I: AOLE_15890; NADH-quinone oxidoreductase subunit J: AOLE_15885; NADH-quinone oxidoreductase subunit K: AOLE_15880; NADH-quinone oxidoreductase subunit L: AOLE_15875; NADH-quinone oxidoreductase subunit M: AOLE_15870; NADH-quinone oxidoreductase subunit N: AOLE_15865; NADH-quinone oxidoreductase subunit C/D: AOLE_15915.

Other genes on the map
  AOLE_08830: NADH dehydrogenase, FAD-containing subunit [K03885; EC 1.6.5.9]
  AOLE_04740: NADH dehydrogenase [K03885; EC 1.6.5.9]
  AOLE_06305: protoheme IX farnesyltransferase [K02257; EC 2.5.1.141]
  AOLE_06310: cytochrome o ubiquinol oxidase subunit IV [K02300]
  AOLE_06315: cytochrome o ubiquinol oxidase subunit III [K02299]
  AOLE_06320: cytochrome o ubiquinol oxidase subunit I [K02298; EC 7.1.1.3]
  AOLE_06325: cytochrome o ubiquinol oxidase subunit II [K02297; EC 7.1.1.3]
  AOLE_08190: Cytochrome d ubiquinol oxidase subunit 1(Cytochrome dubiquinol oxidase subunit I) [K00425; EC 7.1.1.7]
  AOLE_07680: ubiquinol oxidase subunit I, cyanide insensitive [K00425; EC 7.1.1.7]
  AOLE_11500: cyanide insensitive terminal oxidase [K00425; EC 7.1.1.7]
  AOLE_08185: cytochrome d terminal oxidase polypeptide subunit II [K00426; EC 7.1.1.7]
  AOLE_07675: cytochrome d ubiquinol oxidase, subunit II [K00426; EC 7.1.1.7]
  AOLE_11505: cytochrome d ubiquinol oxidase, subunit II [K00426; EC 7.1.1.7]
  AOLE_08180: hypothetical protein [K00424; EC 7.1.1.7]
  AOLE_18575: F0F1 ATP synthase subunit alpha [K02111; EC 7.1.2.2, 7.2.2.1]
  AOLE_18565: F0F1 ATP synthase subunit beta [K02112; EC 7.1.2.2, 7.2.2.1]
  AOLE_18570: F0F1 ATP synthase subunit gamma [K02115]
  AOLE_18580: F0F1 ATP synthase subunit delta [K02113]
  atpC (AOLE_18560): F0F1 ATP synthase subunit epsilon [K02114]
  AOLE_18600: F0F1 ATP synthase subunit A [K02108]
  AOLE_18585: F0F1 ATP synthase subunit B [K02109]
  AOLE_18590: ATP synthase F0, C subunit [K02110]
  AOLE_18360: inorganic pyrophosphatase [K01507; EC 3.6.1.1]
  AOLE_14390: polyphosphate kinase [K00937; EC 2.7.4.1]

Modules complete in this genome
  Cytochrome bd ubiquinol oxidase (M00153)
  NADH:quinone oxidoreductase, prokaryotes (M00144)
  Succinate dehydrogenase, prokaryotes (M00149)
  Cytochrome o ubiquinol oxidase (M00417)
  F-type ATPase, prokaryotes and chloroplasts (M00157)
